# Ribosome - Anoxybacillus gonensis
KEGG pathway agn03010
Organism: Anoxybacillus gonensis (Prokaryotes > Bacteria > Bacilli > Anoxybacillus)
Genes are placed on KEGG's reference pathway by orthology. The organism may not use every step.
Only part of this genome's gene assignments is listed here.
Class: Genetic Information Processing > Translation

[Genes]
AFK25_00040: 16S ribosomal RNA [K01977]
AFK25_00145: 16S ribosomal RNA [K01977]
AFK25_00435: 16S ribosomal RNA [K01977]
AFK25_00810: 16S ribosomal RNA [K01977]
AFK25_01180: 16S ribosomal RNA [K01977]
AFK25_01265: 16S ribosomal RNA [K01977]
AFK25_02010: 16S ribosomal RNA [K01977]
AFK25_12445: 16S ribosomal RNA [K01977]
AFK25_00055: 23S ribosomal RNA [K01980]
AFK25_00160: 23S ribosomal RNA [K01980]
AFK25_00440: 23S ribosomal RNA [K01980]
AFK25_00815: 23S ribosomal RNA [K01980]
AFK25_01185: 23S ribosomal RNA [K01980]
AFK25_01270: 23S ribosomal RNA [K01980]
AFK25_02015: 23S ribosomal RNA [K01980]
AFK25_12440: 23S ribosomal RNA [K01980]
AFK25_00060: 5S ribosomal RNA [K01985]
AFK25_00165: 5S ribosomal RNA [K01985]
AFK25_00445: 5S ribosomal RNA [K01985]
AFK25_00820: 5S ribosomal RNA [K01985]
AFK25_01190: 5S ribosomal RNA [K01985]
AFK25_01275: 5S ribosomal RNA [K01985]
AFK25_02020: 5S ribosomal RNA [K01985]
AFK25_12435: 5S ribosomal RNA [K01985]
AFK25_00770: 50S ribosomal protein L13 [K02871]
AFK25_00685: 50S ribosomal protein L18 [K02881]
AFK25_10930: 50S ribosomal protein L21 [K02888]
AFK25_05470: 50S ribosomal protein L28 [K02902]
rpmF (AFK25_05155): large subunit ribosomal protein L32 [K02911]
AFK25_14665: 50S ribosomal protein L34 [K02914]
rpmI (AFK25_11520): large subunit ribosomal protein L35 [K02916]
rpmJ (AFK25_00725): large subunit ribosomal protein L36 [K02919]
rplL (AFK25_00555): large subunit ribosomal protein L7/L12 [K02935]
rpsN (AFK25_00670): small subunit ribosomal protein S14 [K02954]
rpsP (AFK25_05550): small subunit ribosomal protein S16 [K02959]
AFK25_14580: 30S ribosomal protein S18 [K02963]
AFK25_00690: 30S ribosomal protein S5 [K02988]
AFK25_00675: 30S ribosomal protein S8 [K02994]
